Pathway: Histidine metabolism - Pseudanabaenococcus habilitatus
KEGG pathway synp00340
Organism: Pseudanabaenococcus habilitatus (Prokaryotes > Bacteria > Cyanobacteriota > Pseudanabaenococcus)
Genes are placed on KEGG's reference pathway by orthology. The organism may not use every step.
Class: Metabolism > Amino acid metabolism

Histidine biosynthesis, PRPP => histidine (module M00026, partly present)
Step 1: 5-Phospho-alpha-D-ribose 1-diphosphate <=> 1-(5-Phospho-D-ribosyl)-ATP. 1-(5-Phospho-D-ribosyl)-ATP + Diphosphate <=> ATP + 5-Phospho-alpha-D-ribose 1-diphosphate (R01071, EC 2.4.2.17). Catalysed by ATP phosphoribosyltransferase: Syn7502_00762; ATP phosphoribosyltransferase regulatory subunit: Syn7502_03455.
Step 2: 1-(5-Phospho-D-ribosyl)-ATP => Phosphoribosyl-AMP. Reaction R04035. No gene is listed for this step.
Step 3: Phosphoribosyl-AMP => 5-(5-Phospho-D-ribosylaminoformimino)-1-(5-phosphoribosyl)-imidazole-4-carboxamide. Phosphoribosyl-AMP + H2O <=> 5-(5-Phospho-D-ribosylaminoformimino)-1-(5-phosphoribosyl)-imidazole-4-carboxamide (R04037, EC 3.5.4.19). Catalysed by phosphoribosyl-AMP cyclohydrolase: Syn7502_00325.
Step 4: 5-(5-Phospho-D-ribosylaminoformimino)-1-(5-phosphoribosyl)-imidazole-4-carboxamide <=> N-(5'-Phospho-D-1'-ribulosylformimino)-5-amino-1-(5''-phospho-D-ribosyl)-4-imidazolecarboxamide (R04640, EC 5.3.1.16). Catalysed by phosphoribosylformimino-5-aminoimidazole carboxamide ribotide isomerase: Syn7502_00922.
Step 5: N-(5'-Phospho-D-1'-ribulosylformimino)-5-amino-1-(5''-phospho-D-ribosyl)-4-imidazolecarboxamide => D-erythro-1-(Imidazol-4-yl)glycerol 3-phosphate. N-(5'-Phospho-D-1'-ribulosylformimino)-5-amino-1-(5''-phospho-D-ribosyl)-4-imidazolecarboxamide + L-Glutamine <=> D-erythro-1-(Imidazol-4-yl)glycerol 3-phosphate + 1-(5'-Phosphoribosyl)-5-amino-4-imidazolecarboxamide + L-Glutamate (R04558, EC 4.3.2.10). Catalysed by imidazole glycerol-phosphate synthase subunit HisF: Syn7502_02405; imidazole glycerol-phosphate synthase subunit HisH: Syn7502_00949.
Step 6: D-erythro-1-(Imidazol-4-yl)glycerol 3-phosphate => 3-(Imidazol-4-yl)-2-oxopropyl phosphate. D-erythro-1-(Imidazol-4-yl)glycerol 3-phosphate <=> 3-(Imidazol-4-yl)-2-oxopropyl phosphate + H2O (R03457, EC 4.2.1.19). Catalysed by imidazoleglycerol-phosphate dehydratase: Syn7502_01010.
Step 7: 3-(Imidazol-4-yl)-2-oxopropyl phosphate <=> L-Histidinol phosphate. L-Histidinol phosphate + 2-Oxoglutarate <=> 3-(Imidazol-4-yl)-2-oxopropyl phosphate + L-Glutamate (R03243, EC 2.6.1.9). Catalysed by histidinol-phosphate aminotransferase: Syn7502_01551.
Step 8: L-Histidinol phosphate => L-Histidinol. Reaction R03013. No gene is listed for this step.
Step 9: L-Histidinol => L-Histidinal. L-Histidinol + NAD+ <=> L-Histidinal + NADH + H+ (R03012, EC 1.1.1.23). Catalysed by histidinol dehydrogenase: Syn7502_01534.
Step 10: L-Histidinal => L-Histidine. L-Histidinal + H2O + NAD+ <=> L-Histidine + NADH + H+ (R01163, EC 1.1.1.23). Catalysed by histidinol dehydrogenase: Syn7502_01534.

Further reactions
- L-Histidine => Hercynine. L-Histidine + 3 S-Adenosyl-L-methionine + H+ <=> Hercynine + 3 S-Adenosyl-L-homocysteine (R01169, EC 2.1.1.44). Catalysed by L-histidine Nalpha-methyltransferase: Syn7502_03267.
- Imidazole-4-acetaldehyde => Imidazole-4-acetate. Imidazole-4-acetaldehyde + NAD+ + H2O <=> Imidazole-4-acetate + NADH + H+ (R04065, EC 1.2.1.3). Catalysed by aldehyde dehydrogenase (NAD+): Syn7502_00685.

Compounds on the reference map, across all species
L-Glutamate; 2-Oxoglutarate; L-Aspartate; 5-Phospho-alpha-D-ribose 1-diphosphate; L-Histidine; Carnosine; Histamine; N-Formimino-L-glutamate; Urocanate; L-Histidinol; N-Formyl-L-aspartate; N-Formyl-L-glutamate; L-Histidinol phosphate; N(pi)-Methyl-L-histidine; beta-Alanyl-N(pi)-methyl-L-histidine; 3-(Imidazol-4-yl)-2-oxopropyl phosphate; L-Histidinal; 1-(5-Phospho-D-ribosyl)-ATP; Phosphoribosyl-AMP; Imidazole-4-acetate; Imidazol-5-yl-pyruvate; N-Formimino-L-aspartate; 4-Imidazolone-5-propanoate; 1-(5-Phosphoribosyl)imidazole-4-acetate; D-erythro-1-(Imidazol-4-yl)glycerol 3-phosphate; 1-(5'-Phosphoribosyl)-5-amino-4-imidazolecarboxamide; 5-(5-Phospho-D-ribosylaminoformimino)-1-(5-phosphoribosyl)-imidazole-4-carboxamide; N-(5'-Phospho-D-1'-ribulosylformimino)-5-amino-1-(5''-phospho-D-ribosyl)-4-imidazolecarboxamide; N-Methylhistamine; Imidazole-4-acetaldehyde; (1-Ribosylimidazole)-4-acetate; 4-Imidazolone-5-acetate; 4-(beta-Acetylaminoethyl)imidazole; Hydantoin-5-propionate; Imidazole lactate; Ergothioneine; Thiourocanic acid; 4-Oxoglutaramate; Hercynine; Methylimidazole acetaldehyde; Methylimidazoleacetic acid; N-Carbamyl-L-glutamate; Isoglutamine; Formylisoglutamine; Dihydrourocanate; S-(Hercyn-2-yl)-L-cysteine S-oxide; gamma-L-Glutamyl-S-(hercyn-2-yl)-L-cysteine S-oxide

Related pathways
- Pentose phosphate pathway; Purine metabolism; Alanine, aspartate and glutamate metabolism
